Pathway: Arginine biosynthesis - Kaistella flava (ex Peng et al. 2021)
KEGG pathway kfa00220
Organism: Kaistella flava (ex Peng et al. 2021) (Prokaryotes > Bacteria > Bacteroidota > Kaistella)
The steps and any description are KEGG's general ones. This genome's genes are matched to them by orthology.
Only part of this genome's gene assignments is listed here.
Class: Metabolism > Amino acid metabolism

[Arginine biosynthesis, glutamate => acetylcitrulline => arginine (module M00845, partly present)]
(1) L-Glutamate => N-Acetyl-L-glutamate. Reaction R00259.
(2) N-Acetyl-L-glutamate => N-Acetyl-L-glutamate 5-phosphate. ATP + N-Acetyl-L-glutamate <=> ADP + N-Acetyl-L-glutamate 5-phosphate (R02649, EC 2.7.2.8). Catalysed by acetylglutamate kinase: argB (Q73A0000_01565).
(3) N-Acetyl-L-glutamate 5-phosphate => N-Acetyl-L-glutamate 5-semialdehyde. N-Acetyl-L-glutamate 5-semialdehyde + Orthophosphate + NADP+ <=> N-Acetyl-L-glutamate 5-phosphate + NADPH + H+ (R03443, EC 1.2.1.38). Catalysed by N-acetyl-gamma-glutamyl-phosphate reductase: Q73A0000_01550.
(4) N-Acetyl-L-glutamate 5-semialdehyde => N-Acetylornithine. N-Acetylornithine + 2-Oxoglutarate <=> N-Acetyl-L-glutamate 5-semialdehyde + L-Glutamate (R02283, EC 2.6.1.11). Catalysed by acetylornithine/N-succinyldiaminopimelate aminotransferase: Q73A0000_00525, Q73A0000_01555.
(5) N-Acetylornithine + Carbamoyl phosphate => N-Acetyl-L-citrulline. Reaction R07245.
(6) N-Acetyl-L-citrulline => L-Citrulline. N-Acetyl-L-citrulline + H2O <=> Acetate + L-Citrulline (R09107, EC 3.5.1.16). Catalysed by acetylornithine deacetylase: Q73A0000_01570.
(7) L-Citrulline + L-Aspartate => N-(L-Arginino)succinate. ATP + L-Citrulline + L-Aspartate <=> AMP + Diphosphate + N-(L-Arginino)succinate (R01954, EC 6.3.4.5). Catalysed by argininosuccinate synthase: Q73A0000_01545.
(8) N-(L-Arginino)succinate => L-Arginine + Fumarate. N-(L-Arginino)succinate <=> Fumarate + L-Arginine (R01086, EC 4.3.2.1). Catalysed by argininosuccinate lyase: argH (Q73A0000_01575).

[Ornithine-ammonia cycle (module M00978, partly present)]
(1) Ammonia => L-Glutamine. ATP + L-Glutamate + Ammonia <=> ADP + Orthophosphate + L-Glutamine (R00253, EC 6.3.1.2). Catalysed by glutamine synthetase: Q73A0000_12195.
(2) L-Glutamine => Carbamoyl phosphate. 2 ATP + L-Glutamine + HCO3- + H2O <=> 2 ADP + Orthophosphate + L-Glutamate + Carbamoyl phosphate (R00575, EC 6.3.5.5). Catalysed by carbamoyl-phosphate synthase large subunit: carB (Q73A0000_01595); carbamoyl-phosphate synthase small subunit: carA (Q73A0000_01590).
(3) Carbamoyl phosphate => L-Citrulline. Reaction R01398.
(4) L-Citrulline => N-(L-Arginino)succinate. Reaction R01954 (Q73A0000_01545), as in step 7 of module M00845.
(5) N-(L-Arginino)succinate => L-Arginine. Reaction R01086 (argH), as in step 8 of module M00845.
(6) L-Arginine => CO2 + Ammonia. Reaction R13308.

[Further reactions]
  N-Acetylornithine => L-Ornithine. N-Acetylornithine + H2O <=> Acetate + L-Ornithine (R00669, EC 3.5.1.16). Catalysed by acetylornithine deacetylase: Q73A0000_01570.
  L-Glutamate <=> Ammonia. L-Glutamate + NADP+ + H2O <=> 2-Oxoglutarate + Ammonia + NADPH + H+ (R00248, EC 1.4.1.4). Catalysed by glutamate dehydrogenase (NADP+): Q73A0000_12060.
  L-Glutamine => Ammonia. L-Glutamine + H2O <=> L-Glutamate + Ammonia (R00256, EC 3.5.1.2, 6.3.5.5). Catalysed by glutaminase: Q73A0000_12120; carbamoyl-phosphate synthase large subunit: carB; carbamoyl-phosphate synthase small subunit: carA.
  Urea => Ammonia + HCO3-. Urea + 2 H2O <=> HCO3- + 2 Ammonia (R13420, EC 3.5.1.5). Catalysed by urease subunit alpha: ureC (Q73A0000_01175); urease subunit beta: ureB (Q73A0000_01170); urease subunit gamma: ureA (Q73A0000_01165).
  2-Oxoglutarate => L-Glutamate. L-Aspartate + 2-Oxoglutarate <=> Oxaloacetate + L-Glutamate (R00355, EC 2.6.1.1). Catalysed by aspartate aminotransferase: Q73A0000_02760, Q73A0000_03085, Q73A0000_14900.
